# Secondary metabolism > terpenoids > methylerythritol phosphate (MEP) pathway > 4-diphosphocytidyl-2-C-methyl-D-erythritol kinase

Organism: Lotus japonicus
Source: MapMan bin assignment (MapMan store resource 543)

Genes assigned to this bin (1):
- lotjagi6g1v0187700

Identifier: 9.1.2.5
Parent bin: Secondary metabolism > terpenoids > methylerythritol phosphate (MEP) pathway
